Clusters of the STRING functional association network
Organism: Citrus x clementina
Each line gives the genes, then the name.

V4SRM7_9ROSI, V4TB45_9ROSI, V4TJE8_9ROSI, V4U124_9ROSI, V4U228_9ROSI, V4UN65_9ROSI -> Mixed, incl. Cellular response to red light, and Phospholipase A1 PLIP1/2/3, chloroplastic
V4SDL3_9ROSI, V4SJP5_9ROSI, V4SSV7_9ROSI, V4SXX0_9ROSI, V4T5A1_9ROSI, V4TRS1_9ROSI, V4USV2_9ROSI, V4VIN3_9ROSI, V4VL48_9ROSI, V4VLW3_9ROSI -> Mixed, incl. Dehydration-responsive element-binding protein 1A-I, and SAP30, C-terminal domain superfamily
V4SDL3_9ROSI, V4SJP5_9ROSI, V4SXX0_9ROSI, V4T5A1_9ROSI, V4VLW3_9ROSI -> Dehydration-responsive element-binding protein 1A-I, and SAP30, C-terminal domain superfamily
V4SSV7_9ROSI, V4TRS1_9ROSI, V4USV2_9ROSI, V4VIN3_9ROSI, V4VL48_9ROSI -> Mixed, incl. Rhodanese Homology Domain, and Zinc finger, Dof-type
V4RFW2_9ROSI, V4RTC0_9ROSI, V4S206_9ROSI, V4S232_9ROSI, V4S261_9ROSI, V4S8N8_9ROSI, V4SBI0_9ROSI, V4SQS2_9ROSI, V4SUZ6_9ROSI, V4SV09_9ROSI, V4SW21_9ROSI, V4SW32_9ROSI, V4SZQ0_9ROSI, V4T094_9ROSI, V4T0Q3_9ROSI, V4T1N9_9ROSI, V4T5E2_9ROSI, V4T667_9ROSI, V4TAR5_9ROSI, V4TFI0_9ROSI, V4TFI9_9ROSI, V4TGA5_9ROSI, V4THI9_9ROSI, V4TIC3_9ROSI, V4TJR7_9ROSI, V4TKM8_9ROSI, V4TRD7_9ROSI, V4TZN1_9ROSI, V4U4B8_9ROSI, V4U5Q2_9ROSI, V4U672_9ROSI, V4U8H5_9ROSI, V4UET5_9ROSI, V4UQY8_9ROSI, V4UR80_9ROSI, V4VBH0_9ROSI, V4VP43_9ROSI, V4VQI9_9ROSI, V4W2E1_9ROSI -> Mixed, incl. No apical meristem-associated C-terminal domain, and Elongation factor
V4RS53_9ROSI, V4RYS6_9ROSI, V4S370_9ROSI, V4S3G9_9ROSI, V4SCX4_9ROSI, V4SMR8_9ROSI, V4SPN2_9ROSI, V4SR20_9ROSI, V4SW17_9ROSI, V4T239_9ROSI, V4T316_9ROSI, V4T4T8_9ROSI, V4T6V1_9ROSI, V4T8F3_9ROSI, V4TAG3_9ROSI, V4THW2_9ROSI, V4TI34_9ROSI, V4TK08_9ROSI, V4TN25_9ROSI, V4TVC1_9ROSI, V4TVC5_9ROSI, V4TXQ4_9ROSI, V4U1Q5_9ROSI, V4U3E2_9ROSI, V4U424_9ROSI, V4U9S2_9ROSI, V4UAM2_9ROSI, V4UBC8_9ROSI, V4UHU9_9ROSI, V4UI69_9ROSI, V4UQN3_9ROSI, V4V7D9_9ROSI, V4W570_9ROSI, V4W7P0_9ROSI, V4WH36_9ROSI, V4WHA2_9ROSI -> Mixed, incl. Photosystem I, and Atypical dual-specificity phosphatase Siw14-like
V4RS53_9ROSI, V4RYS6_9ROSI, V4S3G9_9ROSI, V4SCX4_9ROSI, V4SMR8_9ROSI, V4SPN2_9ROSI, V4SR20_9ROSI, V4SW17_9ROSI, V4T239_9ROSI, V4T316_9ROSI, V4T4T8_9ROSI, V4T6V1_9ROSI, V4T8F3_9ROSI, V4TAG3_9ROSI, V4THW2_9ROSI, V4TI34_9ROSI, V4TK08_9ROSI, V4TN25_9ROSI, V4TVC1_9ROSI, V4TVC5_9ROSI, V4TXQ4_9ROSI, V4U1Q5_9ROSI, V4U3E2_9ROSI, V4U424_9ROSI, V4UBC8_9ROSI, V4UI69_9ROSI, V4V7D9_9ROSI, V4W570_9ROSI, V4W7P0_9ROSI, V4WH36_9ROSI, V4WHA2_9ROSI -> Photosystem I, and Photosynthetic electron transport in photosystem I
V4RTC0_9ROSI, V4S261_9ROSI, V4S8N8_9ROSI, V4SBI0_9ROSI, V4SQS2_9ROSI, V4SW21_9ROSI, V4SW32_9ROSI, V4SZQ0_9ROSI, V4T094_9ROSI, V4T0Q3_9ROSI, V4T1N9_9ROSI, V4T5E2_9ROSI, V4T667_9ROSI, V4TFI0_9ROSI, V4TGA5_9ROSI, V4THI9_9ROSI, V4TIC3_9ROSI, V4TKM8_9ROSI, V4TZN1_9ROSI, V4U4B8_9ROSI, V4U5Q2_9ROSI, V4U672_9ROSI, V4UQY8_9ROSI, V4VBH0_9ROSI, V4VQI9_9ROSI, V4W2E1_9ROSI -> Mixed, incl. Elongation factor, and No apical meristem-associated C-terminal domain
V4RS53_9ROSI, V4RYS6_9ROSI, V4SCX4_9ROSI, V4SW17_9ROSI, V4T8F3_9ROSI, V4TAG3_9ROSI, V4TI34_9ROSI, V4TVC1_9ROSI, V4U1Q5_9ROSI, V4U424_9ROSI, V4UI69_9ROSI, V4V7D9_9ROSI, V4W570_9ROSI, V4W7P0_9ROSI, V4WH36_9ROSI, V4WHA2_9ROSI -> Photosystem I
V4RYS6_9ROSI, V4SW17_9ROSI, V4T8F3_9ROSI, V4TAG3_9ROSI, V4TI34_9ROSI, V4TVC1_9ROSI, V4U424_9ROSI, V4UI69_9ROSI, V4W570_9ROSI, V4W7P0_9ROSI, V4WH36_9ROSI -> Photosystem I reaction center, and Photosystem I psaG / psaK
V4SW17_9ROSI, V4T8F3_9ROSI, V4TI34_9ROSI, V4W570_9ROSI, V4W7P0_9ROSI, V4WH36_9ROSI -> Photosystem I psaG / psaK, and Photosystem I
V4RTC0_9ROSI, V4S261_9ROSI, V4S8N8_9ROSI, V4SBI0_9ROSI, V4SQS2_9ROSI, V4SW21_9ROSI, V4SZQ0_9ROSI, V4T0Q3_9ROSI, V4T5E2_9ROSI, V4T667_9ROSI, V4TFI0_9ROSI, V4TGA5_9ROSI, V4THI9_9ROSI, V4TIC3_9ROSI, V4TKM8_9ROSI, V4U5Q2_9ROSI, V4U672_9ROSI, V4UQY8_9ROSI, V4VBH0_9ROSI, V4VQI9_9ROSI, V4W2E1_9ROSI -> Mixed, incl. Elongation factor, and Glutathione S-transferases Phi, C-terminal
V4S3G9_9ROSI, V4SMR8_9ROSI, V4SPN2_9ROSI, V4SR20_9ROSI, V4T316_9ROSI, V4T6V1_9ROSI, V4TN25_9ROSI, V4TVC5_9ROSI, V4U3E2_9ROSI, V4UBC8_9ROSI -> Photosynthetic electron transport in photosystem I, and Photosynthetic NDH subunit of lumenal location 4/FKBP13-like
V4S3G9_9ROSI, V4SMR8_9ROSI, V4SPN2_9ROSI, V4TVC5_9ROSI, V4U3E2_9ROSI -> Photosynthetic electron transport in photosystem I
V4RNS8_9ROSI, V4RW26_9ROSI, V4S335_9ROSI, V4S4B2_9ROSI, V4SFJ2_9ROSI, V4SGL1_9ROSI, V4SJG1_9ROSI, V4SJN7_9ROSI, V4SPF6_9ROSI, V4SR87_9ROSI, V4SU74_9ROSI, V4SX19_9ROSI, V4T2S0_9ROSI, V4T2Y2_9ROSI, V4T374_9ROSI, V4TAP0_9ROSI, V4TAU9_9ROSI, V4TBL7_9ROSI, V4TG96_9ROSI, V4TKK3_9ROSI, V4TQS5_9ROSI, V4TSK0_9ROSI, V4TTK5_9ROSI, V4TTM2_9ROSI, V4TU09_9ROSI, V4TUK8_9ROSI, V4TWI6_9ROSI, V4TXB3_9ROSI, V4U0G8_9ROSI, V4UE58_9ROSI, V4UFD3_9ROSI, V4UKN6_9ROSI, V4UUH6_9ROSI, V4VAN1_9ROSI, V4VI92_9ROSI, V4W845_9ROSI, V4W9C6_9ROSI -> Photosystem II
V4RW26_9ROSI, V4SFJ2_9ROSI, V4SJG1_9ROSI, V4SJN7_9ROSI, V4SPF6_9ROSI, V4SR87_9ROSI, V4SU74_9ROSI, V4T2Y2_9ROSI, V4TAU9_9ROSI, V4TBL7_9ROSI, V4TKK3_9ROSI, V4TQS5_9ROSI, V4TSK0_9ROSI, V4TTK5_9ROSI, V4TTM2_9ROSI, V4TU09_9ROSI, V4TUK8_9ROSI, V4TWI6_9ROSI, V4TXB3_9ROSI, V4U0G8_9ROSI, V4UE58_9ROSI, V4UFD3_9ROSI, V4UKN6_9ROSI, V4UUH6_9ROSI, V4VAN1_9ROSI, V4VI92_9ROSI, V4W845_9ROSI, V4W9C6_9ROSI -> Photosystem II
V4RW26_9ROSI, V4SJG1_9ROSI, V4SJN7_9ROSI, V4SPF6_9ROSI, V4SR87_9ROSI, V4T2Y2_9ROSI, V4TAU9_9ROSI, V4TBL7_9ROSI, V4TKK3_9ROSI, V4TQS5_9ROSI, V4TSK0_9ROSI, V4TTK5_9ROSI, V4TUK8_9ROSI, V4TXB3_9ROSI, V4U0G8_9ROSI, V4UFD3_9ROSI, V4UKN6_9ROSI, V4UUH6_9ROSI, V4VI92_9ROSI, V4W845_9ROSI, V4W9C6_9ROSI -> Chlorophyll, and Photosystem II stabilization
V4RW26_9ROSI, V4SJG1_9ROSI, V4SJN7_9ROSI, V4SPF6_9ROSI, V4SR87_9ROSI, V4T2Y2_9ROSI, V4TAU9_9ROSI, V4TKK3_9ROSI, V4TQS5_9ROSI, V4TSK0_9ROSI, V4TTK5_9ROSI, V4TUK8_9ROSI, V4TXB3_9ROSI, V4UKN6_9ROSI, V4W845_9ROSI, V4W9C6_9ROSI -> Chlorophyll, and Photosystem II stabilization
V4RTC0_9ROSI, V4S261_9ROSI, V4S8N8_9ROSI, V4SBI0_9ROSI, V4SQS2_9ROSI, V4SW21_9ROSI, V4SZQ0_9ROSI, V4T0Q3_9ROSI, V4T5E2_9ROSI, V4TGA5_9ROSI, V4THI9_9ROSI, V4TIC3_9ROSI, V4U5Q2_9ROSI, V4U672_9ROSI, V4UQY8_9ROSI, V4W2E1_9ROSI -> Mixed, incl. Elongation factor, and Translationally controlled tumour protein
V4RW26_9ROSI, V4SJG1_9ROSI, V4SPF6_9ROSI, V4SR87_9ROSI, V4T2Y2_9ROSI, V4TKK3_9ROSI, V4TSK0_9ROSI, V4TTK5_9ROSI, V4TXB3_9ROSI, V4W845_9ROSI -> Chlorophyll, and Oxygen evolving activity
V4RW26_9ROSI, V4SR87_9ROSI, V4T2Y2_9ROSI, V4TSK0_9ROSI, V4W845_9ROSI -> Oxygen evolving activity, and Electron transporter, transferring electrons within the cyclic electron transport pathway of photosynthesis activity
V4RTC0_9ROSI, V4S261_9ROSI, V4S8N8_9ROSI, V4SBI0_9ROSI, V4SQS2_9ROSI, V4SZQ0_9ROSI, V4T0Q3_9ROSI, V4TIC3_9ROSI, V4U672_9ROSI, V4UQY8_9ROSI, V4W2E1_9ROSI -> EF-1 guanine nucleotide exchange domain, and Translation elongation factor EF1A, eukaryotic/archaeal
V4RNS8_9ROSI, V4S335_9ROSI, V4SX19_9ROSI, V4T2S0_9ROSI, V4TAP0_9ROSI, V4TG96_9ROSI -> PsbP, and Photosystem II Pbs27
V4RTC0_9ROSI, V4S261_9ROSI, V4SBI0_9ROSI, V4SQS2_9ROSI, V4TIC3_9ROSI, V4U672_9ROSI -> Translation elongation factor EF1A, eukaryotic/archaeal, and EF-1 guanine nucleotide exchange domain
V4RGM1_9ROSI, V4SLS0_9ROSI, V4SSR0_9ROSI, V4SYN1_9ROSI, V4TA20_9ROSI, V4UN44_9ROSI -> PsbP
V4S026_9ROSI, V4SJB7_9ROSI, V4SJQ5_9ROSI, V4SMX7_9ROSI, V4SUU6_9ROSI, V4T0R4_9ROSI, V4TGV2_9ROSI, V4TY66_9ROSI, V4U0A3_9ROSI, V4UW72_9ROSI, V4VXJ3_9ROSI -> Mixed, incl. Photosynthetic electron transport in photosystem I, and Rhodanese-like domain-containing protein STR4-like
V4SJB7_9ROSI, V4TGV2_9ROSI, V4TY66_9ROSI, V4U0A3_9ROSI, V4UW72_9ROSI -> Quinone binding, and glucose-6-phosphate 1-epimerase activity
V4T121_9ROSI, V4TUZ0_9ROSI, V4U701_9ROSI, V4U762_9ROSI, V4VQE6_9ROSI -> Mixed, incl. Membrane bending, and Heteropolysaccharide binding
V4SPS6_9ROSI, V4SYS2_9ROSI, V4TTX0_9ROSI, V4VUJ7_9ROSI, V4W2T3_9ROSI -> Mixed, incl. Phosphoenolpyruvate transport, and Low psii accumulation1 / Rep27
V4RRT7_9ROSI, V4RTT3_9ROSI, V4RXW7_9ROSI, V4S948_9ROSI, V4SA06_9ROSI, V4SF70_9ROSI, V4SJP8_9ROSI, V4SKT9_9ROSI, V4SMQ5_9ROSI, V4SN49_9ROSI, V4STM8_9ROSI, V4STP9_9ROSI, V4SUI4_9ROSI, V4SVF4_9ROSI, V4SWA9_9ROSI, V4SX20_9ROSI, V4SZH6_9ROSI, V4T012_9ROSI, V4T0C7_9ROSI, V4T3K2_9ROSI, V4T8V5_9ROSI, V4TB83_9ROSI, V4TBU9_9ROSI, V4TJY4_9ROSI, V4TK00_9ROSI, V4TK80_9ROSI, V4TKS7_9ROSI, V4TKW9_9ROSI, V4TMH9_9ROSI, V4TN36_9ROSI, V4TQ22_9ROSI, V4TRT3_9ROSI, V4TSJ2_9ROSI, V4TSS1_9ROSI, V4TXY8_9ROSI, V4U1Y3_9ROSI, V4U3V9_9ROSI, V4U6T9_9ROSI, V4U870_9ROSI, V4U9A6_9ROSI, V4UA12_9ROSI, V4UBV8_9ROSI, V4UDD7_9ROSI, V4UEV9_9ROSI, V4UGV9_9ROSI, V4UNC1_9ROSI, V4UP26_9ROSI, V4UTU4_9ROSI, V4UXJ5_9ROSI, V4V4P2_9ROSI, V4V6M5_9ROSI, V4VF81_9ROSI, V4VL78_9ROSI, V4VV69_9ROSI, V4VX27_9ROSI, V4W9B8_9ROSI -> WRKY domain, and Expansin
V4RRT7_9ROSI, V4RTT3_9ROSI, V4RXW7_9ROSI, V4SA06_9ROSI, V4SMQ5_9ROSI, V4STM8_9ROSI, V4STP9_9ROSI, V4SUI4_9ROSI, V4SWA9_9ROSI, V4SX20_9ROSI, V4SZH6_9ROSI, V4T0C7_9ROSI, V4T8V5_9ROSI, V4TB83_9ROSI, V4TBU9_9ROSI, V4TJY4_9ROSI, V4TK00_9ROSI, V4TK80_9ROSI, V4TKS7_9ROSI, V4TN36_9ROSI, V4TSS1_9ROSI, V4TXY8_9ROSI, V4U1Y3_9ROSI, V4U3V9_9ROSI, V4U6T9_9ROSI, V4U870_9ROSI, V4U9A6_9ROSI, V4UA12_9ROSI, V4UDD7_9ROSI, V4UGV9_9ROSI, V4UNC1_9ROSI, V4UP26_9ROSI, V4UTU4_9ROSI, V4UXJ5_9ROSI, V4V4P2_9ROSI, V4V6M5_9ROSI, V4VL78_9ROSI, V4VV69_9ROSI, V4VX27_9ROSI, V4W9B8_9ROSI -> Expansin, and WRKY domain
V4RRT7_9ROSI, V4RTT3_9ROSI, V4RXW7_9ROSI, V4SA06_9ROSI, V4SMQ5_9ROSI, V4STM8_9ROSI, V4SUI4_9ROSI, V4SZH6_9ROSI, V4T0C7_9ROSI, V4TB83_9ROSI, V4TK00_9ROSI, V4TK80_9ROSI, V4TN36_9ROSI, V4TXY8_9ROSI, V4U1Y3_9ROSI, V4U6T9_9ROSI, V4U9A6_9ROSI, V4UDD7_9ROSI, V4UGV9_9ROSI, V4UP26_9ROSI, V4UXJ5_9ROSI, V4V6M5_9ROSI, V4VL78_9ROSI, V4VV69_9ROSI, V4VX27_9ROSI -> Mixed, incl. Expansin, and Zn-cluster domain
V4RRT7_9ROSI, V4RTT3_9ROSI, V4RXW7_9ROSI, V4SMQ5_9ROSI, V4STM8_9ROSI, V4SUI4_9ROSI, V4SZH6_9ROSI, V4T0C7_9ROSI, V4TB83_9ROSI, V4TK00_9ROSI, V4TN36_9ROSI, V4TXY8_9ROSI, V4U9A6_9ROSI, V4UDD7_9ROSI, V4UP26_9ROSI, V4UXJ5_9ROSI, V4V6M5_9ROSI, V4VL78_9ROSI, V4VV69_9ROSI, V4VX27_9ROSI -> Mixed, incl. Expansin, and Chloroplast protein import component Toc34
V4RRT7_9ROSI, V4T0C7_9ROSI, V4TB83_9ROSI, V4TXY8_9ROSI, V4U9A6_9ROSI, V4UDD7_9ROSI, V4UP26_9ROSI, V4UXJ5_9ROSI, V4V6M5_9ROSI, V4VL78_9ROSI, V4VX27_9ROSI -> Mixed, incl. Chloroplast protein import component Toc34, and Expansin
V4RRT7_9ROSI, V4T0C7_9ROSI, V4TB83_9ROSI, V4TXY8_9ROSI, V4V6M5_9ROSI, V4VL78_9ROSI -> Mixed, incl. Mitogen-activated protein kinase binding, and Chloroplast protein import component Toc34
V4S8N8_9ROSI, V4SZQ0_9ROSI, V4T0Q3_9ROSI, V4UQY8_9ROSI, V4W2E1_9ROSI -> EF-1 guanine nucleotide exchange domain, and Translationally controlled tumour protein
V4RTT3_9ROSI, V4STM8_9ROSI, V4SZH6_9ROSI, V4TN36_9ROSI, V4VV69_9ROSI -> Mixed, incl. Regulation of cytokinetic process, and Zn-cluster domain
V4SA06_9ROSI, V4TK80_9ROSI, V4U1Y3_9ROSI, V4U6T9_9ROSI, V4UGV9_9ROSI -> Mixed, incl. Syncytium formation, and Zn-cluster domain
V4STP9_9ROSI, V4SWA9_9ROSI, V4SX20_9ROSI, V4T8V5_9ROSI, V4TBU9_9ROSI, V4TJY4_9ROSI, V4TKS7_9ROSI, V4TSS1_9ROSI, V4U3V9_9ROSI, V4U870_9ROSI, V4UA12_9ROSI, V4UNC1_9ROSI, V4UTU4_9ROSI, V4V4P2_9ROSI, V4W9B8_9ROSI -> WRKY transcription factor, plant, and Domain in transcription factors and synapse-associated proteins
V4STP9_9ROSI, V4SWA9_9ROSI, V4SX20_9ROSI, V4TKS7_9ROSI, V4TSS1_9ROSI, V4UA12_9ROSI, V4UNC1_9ROSI, V4UTU4_9ROSI, V4V4P2_9ROSI, V4W9B8_9ROSI -> WRKY transcription factor, plant, and MT-associated protein TORTIFOLIA1/SPIRAL2-like
